Isopentenyl diphosphate biosynthesis via DXP pathway in Paenilisteria weihenstephanensis

Class: Isoprenoid biosynthesis. Proteins placed by automatic annotation (unreviewed entries).

Sub-pathway: isopentenyl diphosphate from 1-deoxy-D-xylulose 5-phosphate
Step 1 of 6: 1-deoxy-D-xylulose-5-phosphate reductoisomerase (EC 1.1.1.267). Genes: dxr (UE46_08785, A0A1S7FUR2)
  2-C-methyl-D-erythritol 4-phosphate + NADP(+) = 1-deoxy-D-xylulose 5-phosphate + NADPH + H(+) [RHEA:13717]
Step 2 of 6: 2-C-methyl-D-erythritol 4-phosphate cytidylyltransferase (EC 2.7.7.60). Genes: ispD (UE46_01540, A0A1S7FR91)
  2-C-methyl-D-erythritol 4-phosphate + CTP + H(+) = 4-CDP-2-C-methyl-D-erythritol + diphosphate [RHEA:13429]
Step 3 of 6: 4-(cytidine 5'-diphospho)-2-C-methyl-D-erythritol kinase (EC 2.7.1.148). Genes: ipk (UE46_14665, A0A1S7FYV5)
  4-CDP-2-C-methyl-D-erythritol + ATP = 4-CDP-2-C-methyl-D-erythritol 2-phosphate + ADP + H(+) [RHEA:18437]
Step 4 of 6: 2-C-methyl-D-erythritol 2,4-cyclodiphosphate synthase (EC 4.6.1.12). Genes: ispF (UE46_01545, A0A1S7FQY0)
  4-CDP-2-C-methyl-D-erythritol 2-phosphate = 2-C-methyl-D-erythritol 2,4-cyclic diphosphate + CMP [RHEA:23864]
Step 5 of 6: (E)-4-hydroxy-3-methylbut-2-enyl-diphosphate synthase (flavodoxin) (EC 1.17.7.3). Genes: ispG (UE46_08945, A0A1S7FUU1)
  (2E)-4-hydroxy-3-methylbut-2-enyl diphosphate + oxidized [flavodoxin] + H2O + 2 H(+) = 2-C-methyl-D-erythritol 2,4-cyclic diphosphate + reduced [flavodoxin] [RHEA:43604]
Step 6 of 6: 4-hydroxy-3-methylbut-2-enyl diphosphate reductase (EC 1.17.7.4). Genes: ispH (UE46_09010, A0A1S7FUZ8)
  isopentenyl diphosphate + 2 oxidized [2Fe-2S]-[ferredoxin] + H2O = (2E)-4-hydroxy-3-methylbut-2-enyl diphosphate + 2 reduced [2Fe-2S]-[ferredoxin] + 2 H(+) [RHEA:24488]
  dimethylallyl diphosphate + 2 oxidized [2Fe-2S]-[ferredoxin] + H2O = (2E)-4-hydroxy-3-methylbut-2-enyl diphosphate + 2 reduced [2Fe-2S]-[ferredoxin] + 2 H(+) [RHEA:24825]
